Organism: Candidatus Pantoea floridensis. Proteins placed by automatic annotation (unreviewed entries).

Sub-pathway: (4-hydroxyphenyl)pyruvate from prephenate (NAD(+) route)
Step 1 of 1: prephenate dehydrogenase (EC 1.3.1.12); chorismate mutase (EC 5.4.99.5). Genes: SAMN06273570_2799 (A0A286BW62)
  prephenate + NAD(+) = 3-(4-hydroxyphenyl)pyruvate + CO2 + NADH [RHEA:13869]
  chorismate = prephenate [RHEA:13897]

Pathway: L-tyrosine biosynthesis (amino-acid biosynthesis) in Candidatus Pantoea floridensis.
